Pathway: Starch and sucrose metabolism - Micromys minutus (European harvest mouse)
KEGG pathway mmiu00500
Organism: Micromys minutus (European harvest mouse)
Projected from a reference pathway through KEGG orthologs, so not all of it need apply to this organism.
Only part of this genome's gene assignments is listed here.
Class: Metabolism > Carbohydrate metabolism

## Reactions
  D-Glucose 1-phosphate <=> D-Glucose 6-phosphate (R08639, EC 5.4.2.2). Catalysed by phosphoglucomutase: PGM1 (308424556).
  D-Glucose => D-Glucose 6-phosphate. ATP + D-Glucose <=> ADP + D-Glucose 6-phosphate (R00299, EC 2.7.1.1). Catalysed by hexokinase: HK3 (308423952), HK2 (308432477), HK1 (308436997), HKDC1 (308437122).
  D-Glucose 6-phosphate => D-Glucose. D-Glucose 6-phosphate + H2O <=> D-Glucose + Orthophosphate (R00303, EC 3.1.3.9). Catalysed by glucose-6-phosphatase: G6PC1 (308425867), G6PC3 (308426377), G6PC2 (308428640).
  D-Glucose 1-phosphate => alpha-D-Glucose 1,6-bisphosphate. 3-Phospho-D-glyceroyl phosphate + D-Glucose 1-phosphate <=> 3-Phospho-D-glycerate + alpha-D-Glucose 1,6-bisphosphate (R01660, EC 2.7.1.106). Catalysed by glucose-1,6-bisphosphate synthase: PGM2L1 (308417343).
  Maltose => D-Glucose. Maltose + H2O <=> 2 D-Glucose (R00028, EC 3.2.1.20). Catalysed by neutral alpha-glucosidase C: GANC (308431793).
  Dextrin => D-Glucose. Dextrin + H2O <=> D-Glucose + Dextrin (R01791, EC 3.2.1.10). Catalysed by sucrase-isomaltase: SI (308419896).
  UDP-glucose => D-Glucose 1-phosphate. UDP-glucose + H2O <=> UMP + D-Glucose 1-phosphate (R00287, EC 3.6.1.9). Catalysed by ectonucleotide pyrophosphatase/phosphodiesterase family member 1/3: ENPP1 (308430044), ENPP3 (308430372).
  Sucrose => D-Glucose + D-Fructose. Sucrose + H2O <=> D-Fructose + D-Glucose (R00801, EC 3.2.1.10, 3.2.1.20, 3.2.1.48). Catalysed by sucrase-isomaltase: SI; neutral alpha-glucosidase C: GANC.
  D-Fructose => D-Fructose 6-phosphate. ATP + D-Fructose <=> ADP + D-Fructose 6-phosphate (R00760, EC 2.7.1.1). Catalysed by hexokinase: HK3, HK2, HK1, HKDC1.
  Isomaltose => D-Glucose. Isomaltose + H2O <=> alpha-D-Glucose + D-Glucose (R01718, EC 3.2.1.10). Catalysed by sucrase-isomaltase: SI.
